Pathway: Sulfur relay system - Paraburkholderia sp. SOS3
KEGG pathway para04122
Organism: Paraburkholderia sp. SOS3 (Prokaryotes > Bacteria > Betaproteobacteria > Paraburkholderia)
Genes are placed on KEGG's reference pathway by orthology. The organism may not use every step.
Only part of this genome's gene assignments is listed here.
Class: Genetic Information Processing > Folding, sorting and degradation

Ubiquitin and ubiquitin-like proteins (Ubls) are signalling messengers that control many cellular functions, such as cell proliferation, apoptosis, and DNA repair. It is suggested that Ub-protein modification evolved from prokaryotic sulfurtransfer systems. Molybdenum cofactor (Moco) and thiamin are sulfur-containing cofactors whose biosynthesis includes a key sulfur transfer step that uses unique sulfur carrier proteins, MoaD and ThiS. Ubiquitin, MoaD, and ThiS are all structurally related proteins whose C-termini are activated through adenylation by homologous E1-like enzymes. s2T biosynthesis may share similar chemistry with Moco and thiamin synthesis. In Saccharomyces cerevisiae, Urm1 and Uba4 function as part of a ubl protein conjugation system, though they have sequence homology to bacterial sulfur-transfer enzymes and the ability to function in sulfur transfer.

## Interactions and regulation (reference wiring, genes placed by orthology)
- BTO02_09070 [iscS] activates BTO02_20245 [TST].
- BTO02_09070 [iscS] activates BTO02_02405 [moeB].

## Genes
- BTO02_17680: tRNA 2-thiouridine(34) synthase MnmA [K00566; EC 2.8.1.13]
- BTO02_20245: sulfurtransferase [K01011; EC 2.8.1.1, 2.8.1.2]
- BTO02_12685: molybdenum cofactor biosynthesis protein MoaE [K03635; EC 2.8.1.12]
- BTO02_03455: molybdenum cofactor biosynthesis protein C [K03637; EC 4.6.1.17]
- BTO02_15320: cyclic pyranopterin phosphate synthase MoaA [K03639; EC 4.1.99.22]
- BTO02_15530: molybdopterin adenylyltransferase [K03831; EC 2.7.7.75]
- BTO02_09070: IscS subfamily cysteine desulfurase [K04487; EC 2.8.1.7]
- BTO02_02405: molybdopterin biosynthesis protein MoeB [K21029; EC 2.7.7.80]
